One subsystem of EMBL GEMs Gordonia amarae NBRC 15530, a genome-scale metabolic model of Gordonia amarae NBRC 15530: 53 reactions and 20 genes.
The model file names no subsystems; reactions are grouped by the subsystem or pathway that their identifiers have in BiGG, VMH, KEGG or MetaCyc, so a group may be only a fragment of its pathway.

1. 2-acyl-glycerophospho-ethanolamine acyltransferase (n-C12:0)
   2-Acyl-sn-glycero-3-phosphoethanolamine (n-C12:0) + ATP + Dodecanoate (n-C12:0) → AMP + Phosphatidylethanolamine (didodecanoyl, n-C12:0) + Diphosphate  (cytosol)

2. 2-acyl-glycerophospho-ethanolamine acyltransferase (n-C14:0)
   2-Acyl-sn-glycero-3-phosphoethanolamine (n-C14:0) + ATP + Tetradecanoate (n-C14:0) → AMP + Phosphatidylethanolamine (ditetradecanoyl, n-C14:0) + Diphosphate  (cytosol)

3. 2-acyl-glycerophospho-ethanolamine acyltransferase (n-C14:1)
   2-Acyl-sn-glycero-3-phosphoethanolamine (n-C14:1) + ATP + Tetradecenoate (n-C14:1) → AMP + Phosphatidylethanolamine (ditetradec-7-enoyl, n-C14:1) + Diphosphate  (cytosol)

4. 2-acyl-glycerophospho-ethanolamine acyltransferase (n-C16:1)
   2-Acyl-sn-glycero-3-phosphoethanolamine (n-C16:1) + ATP + Hexadecenoate (n-C16:1) → AMP + Phosphatidylethanolamine (dihexadec-9enoyl, n-C16:1) + Diphosphate  (cytosol)

5. 2-acyl-glycerophospho-ethanolamine acyltransferase (n-C18:1)
   2-Acyl-sn-glycero-3-phosphoethanolamine (n-C18:1) + ATP + Octadecenoate (n-C18:1) → AMP + Phosphatidylethanolamine (dioctadec-11-enoyl, n-C18:1) + Diphosphate  (cytosol)

6. Aldose reductase (acetol)
   Acetol + H+ + Nicotinamide adenine dinucleotide - reduced → (R)-Propane-1,2-diol + Nicotinamide adenine dinucleotide  (cytosol)

7. Diacylglycerol kinase (n-C16:0), EC 2.7.1.107
   1,2-Diacyl-sn-glycerol (dihexadecanoyl, n-C16:0) + ATP → ADP + H+ + 1,2-dihexadecanoyl-sn-glycerol 3-phosphate  (cytosol)
   Genes: WP_005188386.1 or WP_005190252.1

8. CDP-diacylglycerol synthetase (n-C16:0), EC 2.7.7.41
   CTP + H+ + 1,2-dihexadecanoyl-sn-glycerol 3-phosphate → CDP-1,2-dihexadecanoylglycerol + Diphosphate  (cytosol)
   Genes: WP_005180908.1 or WP_040515024.1

9. CDPPT160
   CDP-1,2-dihexadecanoylglycerol + Myo-Inositol → CMP + H+ + Phosphatidyl 1D myo inositol  (cytosol)
   Genes: WP_005183211.1

10. Phosphatidylserine syntase (n-C16:0), EC 2.7.8.8
   CDP-1,2-dihexadecanoylglycerol + L-Serine → CMP + H+ + Phosphatidylserine (dihexadecanoyl, n-C16:0)  (cytosol)
   Genes: WP_005193372.1

11. Phosphatidylserine decarboxylase (n-C16:0), EC 4.1.1.65
   H+ + Phosphatidylserine (dihexadecanoyl, n-C16:0) → CO2 + Phosphatidylethanolamine (dihexadecanoyl, n-C16:0)  (cytosol)
   Genes: WP_005193373.1

12. Lysophospholipase L2 (2-acylglycerophosphoethanolamine, n-C16:0), EC 3.1.1.5
   2-Acyl-sn-glycero-3-phosphoethanolamine (n-C16:0) + H2O → Sn-Glycero-3-phosphoethanolamine + H+ + Hexadecanoate (n-C16:0)  (cytosol)
   Genes: WP_005192966.1

13. Glycerophosphodiester phosphodiesterase (Glycerophosphoethanolamine), EC 3.1.4.46
   Sn-Glycero-3-phosphoethanolamine + H2O → Ethanolamine + Glycerol 3-phosphate + H+  (cytosol)
   Genes: WP_005190757.1

14. Glycerol-3-phosphate acyltransferase (C12:0), EC 2.3.1.15
   Dodecanoyl-ACP (n-C12:0ACP) + Glycerol 3-phosphate → 1-dodecanoyl-sn-glycerol 3-phosphate + Acyl carrier protein  (cytosol)

15. 1-tetradecanoyl-sn-glycerol 3-phosphate O-acyltransferase (n-C12:0), EC 2.3.1.51
   1-dodecanoyl-sn-glycerol 3-phosphate + Dodecanoyl-ACP (n-C12:0ACP) → Acyl carrier protein + 1,2-didodecanoyl-sn-glycerol 3-phosphate  (cytosol)
   Genes: WP_005187341.1

16. CDP-diacylglycerol synthetase (n-C12:0), EC 2.7.7.41
   CTP + H+ + 1,2-didodecanoyl-sn-glycerol 3-phosphate → CDP-1,2-didodecanoylglycerol + Diphosphate  (cytosol)
   Genes: WP_005180908.1

17. CDP-Diacylglycerol pyrophostatase (n-C12:0), EC 3.6.1.26
   CDP-1,2-didodecanoylglycerol + H2O → CMP + 2 H+ + 1,2-didodecanoyl-sn-glycerol 3-phosphate  (cytosol)

18. Phosphatidate phosphatase (n-C12:0)
   H2O + 1,2-didodecanoyl-sn-glycerol 3-phosphate → 1,2-Diacyl-sn-glycerol (didodecanoyl, n-C12:0) + Phosphate  (cytosol)

19. Diacylglycerol kinase (n-C12:0)
   1,2-Diacyl-sn-glycerol (didodecanoyl, n-C12:0) + ATP → ADP + H+ + 1,2-didodecanoyl-sn-glycerol 3-phosphate  (cytosol)
   Genes: WP_005190252.1

20. Glycerol-3-phosphate acyltransferase (C16:0), EC 2.3.1.15
   Glycerol 3-phosphate + Palmitoyl-ACP (n-C16:0ACP) → 1-hexadecanoyl-sn-glycerol 3-phosphate + Acyl carrier protein  (cytosol)
   Genes: WP_005184858.1

21. 1-hexadecanoyl-sn-glycerol 3-phosphate O-acyltransferase (n-C16:0), EC 2.3.1.51
   1-hexadecanoyl-sn-glycerol 3-phosphate + Palmitoyl-ACP (n-C16:0ACP) → Acyl carrier protein + 1,2-dihexadecanoyl-sn-glycerol 3-phosphate  (cytosol)
   Genes: WP_005184865.1 or WP_005186895.1 or WP_005187341.1 or WP_005190825.1 or WP_005192529.1

22. Glycerol-3-phosphate acyltransferase (C18:0), EC 2.3.1.15
   Glycerol 3-phosphate + Octadecanoyl-ACP (n-C18:0ACP) → 1-octadecanoyl-sn-glycerol 3-phosphate + Acyl carrier protein  (cytosol)

23. 1-octadecanoyl-sn-glycerol 3-phosphate O-acyltransferase (n-C18:0), EC 2.3.1.51
   1-octadecanoyl-sn-glycerol 3-phosphate + Octadecanoyl-ACP (n-C18:0ACP) → Acyl carrier protein + 1,2-dioctadecanoyl-sn-glycerol 3-phosphate  (cytosol)
   Genes: WP_005187341.1 or WP_005190825.1

24. CDP-diacylglycerol synthetase (n-C18:0), EC 2.7.7.41
   CTP + H+ + 1,2-dioctadecanoyl-sn-glycerol 3-phosphate → CDP-1,2-dioctadecanoylglycerol + Diphosphate  (cytosol)
   Genes: WP_005180908.1

25. Phosphatidylserine syntase (n-C18:0), EC 2.7.8.8
   CDP-1,2-dioctadecanoylglycerol + L-Serine → CMP + H+ + Phosphatidylserine (dioctadecanoyl, n-C18:0)  (cytosol)
   Genes: WP_005193372.1

26. Phosphatidylserine decarboxylase (n-C18:0), EC 4.1.1.65
   H+ + Phosphatidylserine (dioctadecanoyl, n-C18:0) → CO2 + Phosphatidylethanolamine (dioctadecanoyl, n-C18:0)  (cytosol)
   Genes: WP_005193373.1

27. Phosphatidate phosphatase (n-C18:0)
   H2O + 1,2-dioctadecanoyl-sn-glycerol 3-phosphate → 1,2-Diacyl-sn-glycerol (dioctadecanoyl, n-C18:0) + Phosphate  (cytosol)

28. Diacylglycerol kinase (n-C18:0)
   1,2-Diacyl-sn-glycerol (dioctadecanoyl, n-C18:0) + ATP → ADP + H+ + 1,2-dioctadecanoyl-sn-glycerol 3-phosphate  (cytosol)
   Genes: WP_005190252.1

29. Glycerol-3-phosphate acyltransferase (C18:1), EC 2.3.1.15
   Glycerol 3-phosphate + Cis-octadec-11-enoyl-[acyl-carrier protein] (n-C18:1) → 1-octadec-11-enoyl-sn-glycerol 3-phosphate + Acyl carrier protein  (cytosol)

30. 1-octadec-7-enoyl-sn-glycerol 3-phosphate O-acyltransferase (n-C18:1), EC 2.3.1.51
   1-octadec-11-enoyl-sn-glycerol 3-phosphate + Cis-octadec-11-enoyl-[acyl-carrier protein] (n-C18:1) → Acyl carrier protein + 1,2-dioctadec-11-enoyl-sn-glycerol 3-phosphate  (cytosol)
   Genes: WP_005187341.1 or WP_005190825.1

31. CDP-diacylglycerol synthetase (n-C18:1), EC 2.7.7.41
   CTP + H+ + 1,2-dioctadec-11-enoyl-sn-glycerol 3-phosphate → CDP-1,2-dioctadec-11-enoylglycerol + Diphosphate  (cytosol)
   Genes: WP_005180908.1

32. CDP-Diacylglycerol pyrophostatase (n-C18:1), EC 3.6.1.26
   CDP-1,2-dioctadec-11-enoylglycerol + H2O → CMP + 2 H+ + 1,2-dioctadec-11-enoyl-sn-glycerol 3-phosphate  (cytosol)

33. Phosphatidate phosphatase (n-C18:1)
   H2O + 1,2-dioctadec-11-enoyl-sn-glycerol 3-phosphate → 1,2-Diacyl-sn-glycerol (dioctadec-11-enoyl, n-C18:1) + Phosphate  (cytosol)

34. Diacylglycerol kinase (n-C18:1)
   1,2-Diacyl-sn-glycerol (dioctadec-11-enoyl, n-C18:1) + ATP → ADP + H+ + 1,2-dioctadec-11-enoyl-sn-glycerol 3-phosphate  (cytosol)
   Genes: WP_005190252.1

35. Glycerol-3-phosphate dehydrogenase (NAD), EC 1.1.1.94
   Glycerol 3-phosphate + Nicotinamide adenine dinucleotide ⇌ Dihydroxyacetone phosphate + H+ + Nicotinamide adenine dinucleotide - reduced  (cytosol)
   Genes: WP_005182449.1 or WP_005183120.1 or WP_005183942.1 or WP_005187170.1 or WP_005189794.1

36. Lysophospholipase L2 (2-acylglycerophosphoethanolamine, n-C18:0), EC 3.1.1.5
   2-Acyl-sn-glycero-3-phosphoethanolamine (n-C18:0) + H2O → Sn-Glycero-3-phosphoethanolamine + H+ + Octadecanoate (n-C18:0)  (cytosol)
   Genes: WP_005192966.1

37. 2-acyl-glycerophospho-glycerol acyltransferase (n-C18:0)
   2-Acyl-sn-glycero-3-phosphoglycerol (n-C18:0) + ATP + Octadecanoate (n-C18:0) → AMP + Phosphatidylglycerol (dioctadecanoyl, n-C18:0) + Diphosphate  (cytosol)

38. Phospholipase A1 (phosphatidylethanolamine, n-C12:0) (periplasm)
   H2O + Phosphatidylethanolamine (didodecanoyl, n-C12:0) → 2-Acyl-sn-glycero-3-phosphoethanolamine (n-C12:0) + Dodecanoate (n-C12:0) + H+  (periplasm)

39. Phospholipase A1 (phosphatidylethanolamine, n-C14:0) (periplasm)
   H2O + Phosphatidylethanolamine (ditetradecanoyl, n-C14:0) → 2-Acyl-sn-glycero-3-phosphoethanolamine (n-C14:0) + H+ + Tetradecanoate (n-C14:0)  (periplasm)

40. Phospholipase A1 (phosphatidylethanolamine, n-C14:1) (periplasm)
   H2O + Phosphatidylethanolamine (ditetradec-7-enoyl, n-C14:1) → 2-Acyl-sn-glycero-3-phosphoethanolamine (n-C14:1) + H+ + Tetradecenoate (n-C14:1)  (periplasm)

41. Phospholipase A1 (phosphatidylethanolamine, n-C16:0) (periplasm), EC 3.1.1.32
   H2O + Phosphatidylethanolamine (dihexadecanoyl, n-C16:0) → 2-Acyl-sn-glycero-3-phosphoethanolamine (n-C16:0) + H+ + Hexadecanoate (n-C16:0)  (periplasm)

42. Phospholipase A1 (phosphatidylethanolamine, n-C16:1) (periplasm)
   H2O + Phosphatidylethanolamine (dihexadec-9enoyl, n-C16:1) → 2-Acyl-sn-glycero-3-phosphoethanolamine (n-C16:1) + H+ + Hexadecenoate (n-C16:1)  (periplasm)

43. Phospholipase A1 (phosphatidylethanolamine, n-C18:0) (periplasm), EC 3.1.1.32
   H2O + Phosphatidylethanolamine (dioctadecanoyl, n-C18:0) → 2-Acyl-sn-glycero-3-phosphoethanolamine (n-C18:0) + H+ + Octadecanoate (n-C18:0)  (periplasm)

44. Phospholipase A1 (phosphatidylethanolamine, n-C18:1) (periplasm)
   H2O + Phosphatidylethanolamine (dioctadec-11-enoyl, n-C18:1) → 2-Acyl-sn-glycero-3-phosphoethanolamine (n-C18:1) + H+ + Octadecenoate (n-C18:1)  (periplasm)

45. Phospholipase A1 (phosphatidylglycerol, n-C18:0) (periplasm)
   H2O + Phosphatidylglycerol (dioctadecanoyl, n-C18:0) → 2-Acyl-sn-glycero-3-phosphoglycerol (n-C18:0) + H+ + Octadecanoate (n-C18:0)  (periplasm)

46. Phospholipase A2 (phosphatidate, n-C12:0) (periplasm), EC 3.1.1.4
   H2O + 1,2-didodecanoyl-sn-glycerol 3-phosphate → 1-dodecanoyl-sn-glycerol 3-phosphate + Dodecanoate (n-C12:0) + H+  (periplasm)

47. Lysophospholipase L1 (2-acylglycerophosphotidate, n-C12:0) (periplasm), EC 3.1.1.5
   1-dodecanoyl-sn-glycerol 3-phosphate + H2O → Dodecanoate (n-C12:0) + Glycerol 3-phosphate + H+  (periplasm)

48. Phospholipase A2 (phosphatidate, n-C18:1) (periplasm)
   H2O + 1,2-dioctadec-11-enoyl-sn-glycerol 3-phosphate → 1-octadec-11-enoyl-sn-glycerol 3-phosphate + H+ + Octadecenoate (n-C18:1)  (periplasm)

49. Lysophospholipase L1 (2-acylglycerophosphotidate, n-C18:1) (periplasm)
   1-octadec-11-enoyl-sn-glycerol 3-phosphate + H2O → Glycerol 3-phosphate + H+ + Octadecenoate (n-C18:1)  (periplasm)

50. CDP-Diacylglycerol pyrophostatase (C16:0, C19:0)
   H2O + Cdp diacylglycerol (C16:0, C19:0) → CMP + 2 H+ + 1,2-sn-glycerol 3-phosphate  (cytosol)

51. CDP-diacylglycerol synthetase (C16:0, C19:0)
   CTP + H+ + 1,2-sn-glycerol 3-phosphate → Diphosphate + Cdp diacylglycerol (C16:0, C19:0)  (cytosol)
   Genes: WP_040515024.1

52. CDAPPA190
   H2O + Cdp diacylglycerol (C19:0, C19:0) → CMP + 2 H+ + 1,2-sn-glycerol 3-phosphate  (cytosol)

53. DASYN190190
   CTP + H+ + 1,2-sn-glycerol 3-phosphate → Diphosphate + Cdp diacylglycerol (C19:0, C19:0)  (cytosol)
   Genes: WP_040515024.1

Subsystem: Glycerophospholipid metabolism